MapMan bin: Protein modification > phosphorylation > protein serine/threonine phosphatase superfamily > PPP Fe-Zn-dependent phosphatase families > PP7-class phosphatase
Species: Oropetium thomaeum
Database: MapMan bin assignment (PLAZA 5.0)
Identifier: 18.4.25.1.6
Parent bin: Protein modification > phosphorylation > protein serine/threonine phosphatase superfamily > PPP Fe-Zn-dependent phosphatase families

Genes assigned to this bin (1):
- Ot_Chr9_g14804
